Glycerophospholipid metabolism in Arthrobacter ulcerisalmonis

Class: Membrane lipid metabolism. Proteins placed by automatic annotation (unreviewed entries).

Member: glycerol-3-phosphate dehydrogenase [NAD(P)(+)] (EC 1.1.1.94); glycerol-3-phosphate dehydrogenase (NAD(+)) (EC 1.1.1.8). Genes: gpsA (PSET11_02270, A0A3P5X3E1)
  sn-glycerol 3-phosphate + NAD(+) = dihydroxyacetone phosphate + NADH + H(+) [RHEA:11092]
  sn-glycerol 3-phosphate + NADP(+) = dihydroxyacetone phosphate + NADPH + H(+) [RHEA:11096]
